A KEGG organism pathway
Organism: Brevundimonas albigilva (Prokaryotes > Bacteria > Alphaproteobacteria > Brevundimonas)
The steps and any description are KEGG's general ones. This genome's genes are matched to them by orthology.

Reaction sequence 1 (genes listed for only part of it):
Step 1: Sulfur-carrier protein => Adenylyl-[sulfur-carrier protein]. Reaction R07459. No gene is listed for this step.
Step 2: Adenylyl-[sulfur-carrier protein] => Thiocarboxy-[sulfur-carrier protein]. Reaction R07461. No gene is listed for this step.
Step 3: New starting compound: Glycine => Iminoglycine. Glycine + Oxygen <=> Iminoglycine + Hydrogen peroxide (R07463, EC 1.4.3.19). Catalysed by glycine oxidase: M8231_06370.
Step 4: 1-Deoxy-D-xylulose 5-phosphate + Iminoglycine + Thiocarboxy-[sulfur-carrier protein] => 2-[(2R,5Z)-2-Carboxy-4-methylthiazol-5(2H)-ylidene]ethyl phosphate. 1-Deoxy-D-xylulose 5-phosphate + Iminoglycine + Thiocarboxy-[sulfur-carrier protein] <=> 2-[(2R,5Z)-2-Carboxy-4-methylthiazol-5(2H)-ylidene]ethyl phosphate + Sulfur-carrier protein + 2 H2O (R10247, EC 2.8.1.10). Catalysed by thiazole synthase: M8231_06105.
Step 5: 2-[(2R,5Z)-2-Carboxy-4-methylthiazol-5(2H)-ylidene]ethyl phosphate => 2-(2-Carboxy-4-methylthiazol-5-yl)ethyl phosphate. Reaction R09977. No gene is listed for this step.
Step 6: New starting compound: Aminoimidazole ribotide => 4-Amino-2-methyl-5-(phosphooxymethyl)pyrimidine. Aminoimidazole ribotide + S-Adenosyl-L-methionine <=> 4-Amino-2-methyl-5-(phosphooxymethyl)pyrimidine + 5'-Deoxyadenosine + L-Methionine + Formate + CO (R03472, EC 4.1.99.17). Catalysed by phosphomethylpyrimidine synthase: thiC (M8231_15280).
Step 7: 4-Amino-2-methyl-5-(phosphooxymethyl)pyrimidine => 4-Amino-5-hydroxymethyl-2-methylpyrimidine diphosphate. ATP + 4-Amino-2-methyl-5-(phosphooxymethyl)pyrimidine <=> ADP + 4-Amino-5-hydroxymethyl-2-methylpyrimidine diphosphate (R04509, EC 2.7.4.7). Catalysed by hydroxymethylpyrimidine/phosphomethylpyrimidine kinase: thiD (M8231_14150).
Step 8: 4-Amino-5-hydroxymethyl-2-methylpyrimidine diphosphate + 2-(2-Carboxy-4-methylthiazol-5-yl)ethyl phosphate => Thiamin monophosphate. 4-Amino-5-hydroxymethyl-2-methylpyrimidine diphosphate + 2-(2-Carboxy-4-methylthiazol-5-yl)ethyl phosphate <=> Thiamin monophosphate + Diphosphate + CO2 (R10712, EC 2.5.1.3). Catalysed by thiamine-phosphate pyrophosphorylase: thiE (M8231_05150), M8231_15145.
Step 9: Thiamin monophosphate => Thiamin diphosphate. ATP + Thiamin monophosphate <=> ADP + Thiamin diphosphate (R00617, EC 2.7.4.16). Catalysed by thiamine-monophosphate kinase: thiL (M8231_07465).

Reaction sequence 2 (genes listed for only part of it):
Step 1: 5-(2-Hydroxyethyl)-4-methylthiazole => 4-Methyl-5-(2-phosphooxyethyl)thiazole. Reaction R04448. No gene is listed for this step.
Step 2: New starting compound: 4-Amino-5-hydroxymethyl-2-methylpyrimidine => 4-Amino-2-methyl-5-(phosphooxymethyl)pyrimidine. ATP + 4-Amino-5-hydroxymethyl-2-methylpyrimidine <=> ADP + 4-Amino-2-methyl-5-(phosphooxymethyl)pyrimidine (R03471, EC 2.7.1.49). Catalysed by hydroxymethylpyrimidine/phosphomethylpyrimidine kinase: thiD.
Step 3: 4-Amino-2-methyl-5-(phosphooxymethyl)pyrimidine => 4-Amino-5-hydroxymethyl-2-methylpyrimidine diphosphate. Reaction R04509 (thiD), as in step 7 of reaction sequence 1.
Step 4: 4-Amino-5-hydroxymethyl-2-methylpyrimidine diphosphate + 4-Methyl-5-(2-phosphooxyethyl)thiazole => Thiamin monophosphate. 4-Amino-5-hydroxymethyl-2-methylpyrimidine diphosphate + 4-Methyl-5-(2-phosphooxyethyl)thiazole <=> Diphosphate + Thiamin monophosphate (R03223, EC 2.5.1.3). Catalysed by thiamine-phosphate pyrophosphorylase: thiE, M8231_15145.

Further reactions:
* Thiamin diphosphate => Thiamin triphosphate. Thiamin diphosphate + ADP <=> Thiamin triphosphate + AMP (R11319, EC 2.7.4.3). Catalysed by adenylate kinase: M8231_08070.
* D-Glyceraldehyde 3-phosphate + Pyruvate => 1-Deoxy-D-xylulose 5-phosphate. Pyruvate + D-Glyceraldehyde 3-phosphate <=> 1-Deoxy-D-xylulose 5-phosphate + CO2 (R05636, EC 2.2.1.7). Catalysed by 1-deoxy-D-xylulose-5-phosphate synthase: dxs (M8231_10205).
* [Enzyme]-cysteine + L-Cysteine => [Enzyme]-S-sulfanylcysteine. [Enzyme]-cysteine + L-Cysteine <=> [Enzyme]-S-sulfanylcysteine + L-Alanine (R07460, EC 2.8.1.7). Catalysed by cysteine desulfurase: M8231_08470.

Name of this pathway: Thiamine metabolism - Brevundimonas albigilva
KEGG pathway balb00730
Class: Metabolism > Metabolism of cofactors and vitamins
